DTTP biosynthesis in Alloprevotella rava F0323

Class: Pyrimidine metabolism. Proteins placed by automatic annotation (unreviewed entries).

Member: thymidylate synthase (EC 2.1.1.45). Genes: thyA (HMPREF9332_00928, G5GBH7)
  dUMP + (6R)-5,10-methylene-5,6,7,8-tetrahydrofolate = 7,8-dihydrofolate + dTMP [RHEA:12104]
